A KEGG organism pathway
Organism: Pseudochaenichthys georgianus (South Georgia icefish) (Eukaryotes > Animals > Fishes > other Teleostei)
Genes are placed on KEGG's reference pathway by orthology. The organism may not use every step.

Reaction sequence 1 (genes listed for only part of it)
Step 1: L-Methionine => S-Adenosyl-L-methionine. Orthophosphate + Diphosphate + S-Adenosyl-L-methionine <=> ATP + L-Methionine + H2O (R00177, EC 2.5.1.6). Catalysed by S-adenosylmethionine synthetase: mat2ab (117452919), mat2al (117455965), mat2aa (117456017), mat1a (117459296), 117464348.
Step 2: S-Adenosyl-L-methionine => S-Adenosylmethioninamine. S-Adenosyl-L-methionine + H+ <=> S-Adenosylmethioninamine + CO2 (R00178, EC 4.1.1.50). Catalysed by S-adenosylmethionine decarboxylase: amd1 (117439774).
Step 3: S-Adenosylmethioninamine => 5'-Methylthioadenosine. S-Adenosylmethioninamine + Putrescine <=> 5'-Methylthioadenosine + Spermidine (R01920, EC 2.5.1.16). Catalysed by spermidine synthase: srm (117449400).
Step 4: 5'-Methylthioadenosine => 5-Methylthio-D-ribose. Reaction R01401. No gene is listed for this step.
Step 5: 5-Methylthio-D-ribose => S-Methyl-5-thio-D-ribose 1-phosphate. Reaction R04143. No gene is listed for this step.
  Alternative to steps 4-5: 5'-Methylthioadenosine => S-Methyl-5-thio-D-ribose 1-phosphate. 5'-Methylthioadenosine + Orthophosphate <=> Adenine + S-Methyl-5-thio-D-ribose 1-phosphate (R01402, EC 2.4.2.28). Catalysed by 5'-methylthioadenosine phosphorylase: mtap (117449566); purine-nucleoside/S-methyl-5'-thioadenosine phosphorylase / adenosine deaminase: lacc1 (117440836).
Step 6: S-Methyl-5-thio-D-ribose 1-phosphate <=> S-Methyl-5-thio-D-ribulose 1-phosphate (R04420, EC 5.3.1.23). Catalysed by methylthioribose-1-phosphate isomerase: mri1 (117453595).
Step 7: S-Methyl-5-thio-D-ribulose 1-phosphate => 2,3-Diketo-5-methylthiopentyl-1-phosphate. S-Methyl-5-thio-D-ribulose 1-phosphate <=> 2,3-Diketo-5-methylthiopentyl-1-phosphate + H2O (R07392, EC 4.2.1.109). Catalysed by methylthioribulose-1-phosphate dehydratase: apip (117460881).
Step 8: 2,3-Diketo-5-methylthiopentyl-1-phosphate => 2-Hydroxy-3-keto-5-methylthiopentenyl-1-phosphate. Reaction R07393. No gene is listed for this step.
Step 9: 2-Hydroxy-3-keto-5-methylthiopentenyl-1-phosphate => 1,2-Dihydroxy-5-(methylthio)pent-1-en-3-one. Reaction R07394. No gene is listed for this step.
  Alternative to steps 8-9: 2,3-Diketo-5-methylthiopentyl-1-phosphate => 1,2-Dihydroxy-5-(methylthio)pent-1-en-3-one. 2,3-Diketo-5-methylthiopentyl-1-phosphate + H2O <=> 1,2-Dihydroxy-5-(methylthio)pent-1-en-3-one + Orthophosphate (R07395, EC 3.1.3.77). Catalysed by enolase-phosphatase E1: enoph1 (117456022).
Step 10: 1,2-Dihydroxy-5-(methylthio)pent-1-en-3-one => 4-Methylthio-2-oxobutanoic acid. 1,2-Dihydroxy-5-(methylthio)pent-1-en-3-one + Oxygen <=> 4-Methylthio-2-oxobutanoic acid + Formate (R07364, EC 1.13.11.54). Catalysed by 1,2-dihydroxy-3-keto-5-methylthiopentene dioxygenase: adi1 (117467826).
Step 11: 4-Methylthio-2-oxobutanoic acid => L-Methionine. 4-Methylthio-2-oxobutanoic acid + L-Glutamate <=> L-Methionine + 2-Oxoglutarate (R07396, EC 2.6.1.5). Catalysed by tyrosine aminotransferase: tat (117448966).

Reaction sequence 2
Step 1: L-Methionine => S-Adenosyl-L-methionine. Reaction R00177 (mat2ab, mat2al, mat2aa, mat1a, 117464348), as in step 1 of reaction sequence 1.
Step 2: S-Adenosyl-L-methionine => S-Adenosyl-L-homocysteine. S-Adenosyl-L-methionine + DNA cytosine <=> S-Adenosyl-L-homocysteine + 5-Methylcytosine in DNA (R04858, EC 2.1.1.37). Catalysed by DNA (cytosine-5)-methyltransferase 1: dnmt1 (117451049); DNA (cytosine-5)-methyltransferase 3: 117440196, dnmt3ab (117467874).
Step 3: S-Adenosyl-L-homocysteine => L-Homocysteine. S-Adenosyl-L-homocysteine + H2O <=> Adenosine + L-Homocysteine (R00192, EC 3.13.2.1). Catalysed by adenosylhomocysteinase: ahcy (117446495), 117446738, 117448702, ahcyl1 (117448857), ahcyl2b (117468365).
Step 4: L-Serine + L-Homocysteine => L-Cystathionine. L-Serine + L-Homocysteine <=> L-Cystathionine + H2O (R01290, EC 4.2.1.22). Catalysed by cystathionine beta-synthase: cbsa (117459393), cbsb (117466900).

Further reactions
  L-Cystathionine => L-Homocysteine. L-Cystathionine + H2O <=> L-Homocysteine + Ammonia + Pyruvate (R01286, EC 4.4.1.13). Catalysed by kynurenine---oxoglutarate transaminase / cysteine-S-conjugate beta-lyase / glutamine---phenylpyruvate transaminase: 117445895, kyat1 (117456181).
  L-Homocysteine => L-Methionine. 5-Methyltetrahydrofolate + L-Homocysteine <=> Tetrahydrofolate + L-Methionine (R00946, EC 2.1.1.13). Catalysed by 5-methyltetrahydrofolate--homocysteine methyltransferase: mtr (117464640).
  L-Cystathionine <=> L-Cysteine. L-Cystathionine + H2O <=> L-Cysteine + Ammonia + 2-Oxobutanoate (R01001, EC 4.4.1.1). Catalysed by cystathionine gamma-lyase: 117445413.
  4-Methylthio-2-oxobutanoic acid => L-Methionine. L-Methionine + H2O + Oxygen <=> 4-Methylthio-2-oxobutanoic acid + Ammonia + Hydrogen peroxide (R00648, EC 1.4.3.2). Catalysed by L-amino-acid oxidase: 117457196, 117457681, 117457780, 117463406, 117463574, 117463579, 117463583.
  S-Adenosyl-L-methionine => S-Adenosyl-L-homocysteine. S-Adenosyl-L-methionine + Glycine <=> S-Adenosyl-L-homocysteine + Sarcosine (R00367, EC 2.1.1.20). Catalysed by glycine N-methyltransferase: gnmt (117467818).
  S-Adenosylmethioninamine => 5'-Methylthioadenosine. S-Adenosylmethioninamine + Spermidine <=> 5'-Methylthioadenosine + Spermine (R02869, EC 2.5.1.22). Catalysed by spermine synthase: sms (117458621).
  1,2-Dihydroxy-5-(methylthio)pent-1-en-3-one => 3-(Methylthio)propanoate. 1,2-Dihydroxy-5-(methylthio)pent-1-en-3-one + Oxygen <=> 3-(Methylthio)propanoate + Formate + CO (R07363, EC 1.13.11.53). Catalysed by 1,2-dihydroxy-3-keto-5-methylthiopentene dioxygenase: adi1.
  L-Homocysteine => L-Methionine. Betaine + L-Homocysteine <=> N,N-Dimethylglycine + L-Methionine (R02821, EC 2.1.1.5). Catalysed by betaine-homocysteine S-methyltransferase: 117452088, bhmt (117455756).
  2-Oxobutanoate <=> (S)-2-Aminobutanoate. (S)-2-Aminobutanoate + 2-Oxoglutarate <=> 2-Oxobutanoate + L-Glutamate (R10991, EC 2.6.1.42). Catalysed by branched-chain amino acid aminotransferase: bcat2 (117450513).
  (S)-2-Aminobutanoate => gamma-L-Glutamyl-L-2-aminobutyrate. ATP + L-Glutamate + (S)-2-Aminobutanoate <=> ADP + Orthophosphate + gamma-L-Glutamyl-L-2-aminobutyrate (R10993, EC 6.3.2.2). Catalysed by glutamate---cysteine ligase catalytic subunit: gclc (117459468); glutamate---cysteine ligase regulatory subunit: gclm (117440936).
  gamma-L-Glutamyl-L-2-aminobutyrate => Ophthalmate. ATP + gamma-L-Glutamyl-L-2-aminobutyrate + Glycine <=> ADP + Orthophosphate + Ophthalmate (R10994, EC 6.3.2.3). Catalysed by glutathione synthase: gss (117448846).
  2-Oxobutanoate <=> (S)-2-Aminobutanoate. L-Alanine + 2-Oxobutanoate <=> Pyruvate + (S)-2-Aminobutanoate (R10992, EC 2.6.1.44). Catalysed by alanine-glyoxylate transaminase / (R)-3-amino-2-methylpropionate-pyruvate transaminase: 117456158, agxt2 (117456285).
  L-Cysteine <=> Pyruvate. L-Cysteine + H2O <=> Hydrogen sulfide + Pyruvate + Ammonia (R00782, EC 4.4.1.1, 4.4.1.13). Catalysed by kynurenine---oxoglutarate transaminase / cysteine-S-conjugate beta-lyase / glutamine---phenylpyruvate transaminase: 117445895, kyat1; cystathionine gamma-lyase: 117445413.
  L-Cysteine => 3-Sulfino-L-alanine. L-Cysteine + Oxygen <=> 3-Sulfino-L-alanine (R00893, EC 1.13.11.20). Catalysed by cysteine dioxygenase: cdo1 (117452410).
  3-Sulfino-L-alanine => 3-Sulfinylpyruvate. 3-Sulfino-L-alanine + 2-Oxoglutarate <=> 3-Sulfinylpyruvate + L-Glutamate (R02619, EC 2.6.1.1). Catalysed by aspartate aminotransferase, cytoplasmic: 117451066, got1l1 (117452988), got1 (117459315); aspartate aminotransferase, mitochondrial: 117468263.
  L-Cysteine <=> Mercaptopyruvate. L-Cysteine + 2-Oxoglutarate <=> Mercaptopyruvate + L-Glutamate (R00895, EC 2.6.1.3). Catalysed by cysteine transaminase: 117454357.
  Mercaptopyruvate => 3-Mercaptolactate. 3-Mercaptolactate + NAD+ <=> Mercaptopyruvate + NADH + H+ (R03104, EC 1.1.1.27). Catalysed by L-lactate dehydrogenase: ldhba (117439287), ldhbb (117447588), ldha (117447929).
  L-Cysteine <=> Mercaptopyruvate. L-Cysteine + 2-Oxoglutarate <=> Mercaptopyruvate + Glutamate (R00896, EC 2.6.1.1). Catalysed by aspartate aminotransferase, cytoplasmic: 117451066, got1l1, got1; aspartate aminotransferase, mitochondrial: 117468263.
  L-Cysteate <=> 3-Sulfopyruvate. L-Cysteate + 2-Oxoglutarate <=> 3-Sulfopyruvate + L-Glutamate (R02433, EC 2.6.1.1). Catalysed by aspartate aminotransferase, cytoplasmic: 117451066, got1l1, got1; aspartate aminotransferase, mitochondrial: 117468263.
  L-Cystine => Thiocysteine. L-Cystine + H2O <=> Pyruvate + Ammonia + Thiocysteine (R02408, EC 4.4.1.1, 4.4.1.13). Catalysed by kynurenine---oxoglutarate transaminase / cysteine-S-conjugate beta-lyase / glutamine---phenylpyruvate transaminase: 117445895, kyat1; cystathionine gamma-lyase: 117445413.
  L-Serine => Dehydroalanine. L-Serine <=> Dehydroalanine + H2O (R00590, EC 4.3.1.17). Catalysed by L-serine/L-threonine ammonia-lyase: 117452734, sdsl (117467884).
  O-Phospho-L-serine <=> 3-Phosphonooxypyruvate. O-Phospho-L-serine + 2-Oxoglutarate <=> 3-Phosphonooxypyruvate + L-Glutamate (R04173, EC 2.6.1.52). Catalysed by phosphoserine aminotransferase: psat1 (117453078).
  3-Phosphonooxypyruvate <=> 3-Phospho-D-glycerate. 3-Phospho-D-glycerate + NAD+ <=> 3-Phosphonooxypyruvate + NADH + H+ (R01513, EC 1.1.1.95). Catalysed by D-3-phosphoglycerate dehydrogenase / 2-oxoglutarate reductase: phgdh (117466625).
  (2R)-3-Sulfolactate <=> 3-Sulfopyruvate. (2R)-3-Sulfolactate + NAD+ <=> 3-Sulfopyruvate + NADH + H+ (R07136, EC 1.1.1.37). Catalysed by malate dehydrogenase: 117441550, mdh1ab (117459705); malate dehydrogenase: mdh2 (117460456).

The pathway described above: Cysteine and methionine metabolism - Pseudochaenichthys georgianus (South Georgia icefish)
KEGG pathway pgeo00270
Class: Metabolism > Amino acid metabolism

Cysteine and methionine are sulfur-containing amino acids. Cysteine is synthesized from serine through different pathways in different organism groups. In bacteria and plants, cysteine is converted from serine (via acetylserine) by transfer of hydrogen sulfide. In animals, methionine-derived homocysteine is used as sulfur source and its condensation product with serine (cystathionine) is converted to cysteine. Cysteine is metabolized to pyruvate in multiple routes. Methionine is an essential amino acid, which animals cannot synthesize. In bacteria and plants, methionine is synthesized from aspartate. S-Adenosylmethionine (SAM), synthesized from methionine and ATP, is a methyl group donor in many important transfer reactions including DNA methylation for regulation of gene expression. SAM may also be used to regenerate methionine in the methionine salvage pathway.

Modules complete in this genome
  Methionine degradation (M00035)
  Methionine salvage pathway (M00034)
  Cysteine biosynthesis, homocysteine + serine => cysteine (M00338)
